Biotin metabolism in Staphylococcus pragensis
Subsystem of 1611836.4 (emmamglass/ProbioticsAndWomensHealth), a genome-scale metabolic model of Staphylococcus pragensis. It holds 4 reactions and 4 genes.
The model file names no subsystems; reactions are grouped by the subsystem or pathway that their identifiers have in BiGG, VMH, KEGG or MetaCyc, so a group may be only a fragment of its pathway.
The model names genes by KEGG entries, such as kpd:CW740_09975. These are probably homologs, not this organism's own genes.

reaction | equation | compartment | EC | gene rule | PMID
S-Adenosyl-L-Methionine:Malonyl-Coa O-Methyltransferase | S-Adenosyl-L-methionine + Malonyl-CoA <=> Malonyl-CoA methyl ester + S-Adenosyl-homocysteine | cytosol | 2.1.1.197 | kpd:CW740_09975 | -
7,8-Diaminononanoate:carbon-dioxide cyclo-ligase | 7-8-Diaminononanoate + ATP + CO2 => Dethiobiotin + ADP + Phosphate + 3 H+ | cytosol | 6.3.3.3 | sgl:SG1466 | -
Biotin:CoA ligase (AMP-forming) | BIOT + ATP => Biotinyl-5-AMP + PPi | cytosol | 6.2.1.11, 6.3.4.10, 6.3.4.11 | wci:WS105_0555 or shom:EGX58_10655 | -
Biotinyl-5'-AMP:apo-[carboxylase] ligase (AMP-forming) | Apo-[carboxylase] + Biotinyl-5-AMP <=> AMP + 2 H+ + Holo-[carboxylase] | cytosol | 6.3.4.10, 6.3.4.11, 6.3.4.15 | wci:WS105_0555 or shom:EGX58_10655 | -